Organism: Amycolatopsis endophytica. Proteins placed by automatic annotation (unreviewed entries).

Sub-pathway: malonyl-CoA from acetyl-CoA
Step 1 of 1: acetyl-CoA carboxytransferase (EC 2.1.3.15). Genes: HNR02_001069 (A0A853AYY4)
  N(6)-carboxybiotinyl-L-lysyl-[protein] + acetyl-CoA = N(6)-biotinyl-L-lysyl-[protein] + malonyl-CoA [RHEA:54728]

Pathway: malonyl-CoA biosynthesis (lipid metabolism) in Amycolatopsis endophytica.
